Organism: Punica granatum
Source: MapMan bin assignment (PLAZA 5.0)

Genes assigned to this bin (1):
- PGR044G1915

MapMan bin: Cellular respiration > oxidative phosphorylation > NADH dehydrogenase complex > non-core modules > component CAL
Identifier: 2.4.1.4.11
Parent bin: Cellular respiration > oxidative phosphorylation > NADH dehydrogenase complex > non-core modules
